Ubiquinone biosynthesis in Coniochaeta pulveracea

Class: Cofactor biosynthesis. Proteins placed by automatic annotation (unreviewed entries).

Member: 2-methoxy-6-polyprenyl-1,4-benzoquinol methylase (EC 2.1.1.201). Genes: COQ5 (DL546_007757, A0A420YMM1)
  a 2-methoxy-6-(all-trans-polyprenyl)benzene-1,4-diol + S-adenosyl-L-methionine = a 5-methoxy-2-methyl-3-(all-trans-polyprenyl)benzene-1,4-diol + S-adenosyl-L-homocysteine + H(+) [RHEA:28286]
Member: 3-demethylubiquinol 3-O-methyltransferase (EC 2.1.1.64); polyprenyldihydroxybenzoate methyltransferase (EC 2.1.1.114). Genes: COQ3 (DL546_008951, A0A420YMQ9)
  a 3-demethylubiquinol + S-adenosyl-L-methionine = a ubiquinol + S-adenosyl-L-homocysteine + H(+) [RHEA:44380]
  a 3-demethylubiquinone + S-adenosyl-L-methionine = a ubiquinone + S-adenosyl-L-homocysteine [RHEA:81215]
  a 3,4-dihydroxy-5-(all-trans-polyprenyl)benzoate + S-adenosyl-L-methionine = a 4-hydroxy-3-methoxy-5-(all-trans-polyprenyl)benzoate + S-adenosyl-L-homocysteine + H(+) [RHEA:44452]
Member: 4-hydroxybenzoate polyprenyltransferase (EC 2.5.1.39). Genes: COQ2 (DL546_001225, A0A420Y7R4)
  an all-trans-polyprenyl diphosphate + 4-hydroxybenzoate = a 4-hydroxy-3-(all-trans-polyprenyl)benzoate + diphosphate [RHEA:44504]
Member: 3-demethoxyubiquinol 3-hydroxylase (EC 1.14.99.60). Genes: COQ7 (DL546_003247, A0A420XYU6)
  a 5-methoxy-2-methyl-3-(all-trans-polyprenyl)benzene-1,4-diol + AH2 + O2 = a 3-demethylubiquinol + A + H2O [RHEA:50908]
Member: 4-hydroxy-3-methoxy-5-polyprenylbenzoate decarboxylase (EC 4.1.1.130). Genes: COQ4 (DL546_000832, A0A420YC72)
  a 4-hydroxy-3-methoxy-5-(all-trans-polyprenyl)benzoate + H(+) = a 2-methoxy-6-(all-trans-polyprenyl)phenol + CO2 [RHEA:81179]
Member: 2-methoxy-6-polyprenylphenol 4-hydroxylase (EC 1.14.15.46); 4-hydroxy-3-polyprenylbenzoate 5-hydroxylase (EC 1.14.15.45). Genes: COQ6 (DL546_004452, A0A420YBH5)
  a 2-methoxy-6-(all-trans-polyprenyl)phenol + 2 reduced [2Fe-2S]-[ferredoxin] + O2 + 2 H(+) = a 2-methoxy-6-(all-trans-polyprenyl)benzene-1,4-diol + 2 oxidized [2Fe-2S]-[ferredoxin] + H2O [RHEA:81183]
  a 4-hydroxy-3-(all-trans-polyprenyl)benzoate + 2 reduced [2Fe-2S]-[ferredoxin] + O2 + 2 H(+) = a 3,4-dihydroxy-5-(all-trans-polyprenyl)benzoate + 2 oxidized [2Fe-2S]-[ferredoxin] + H2O [RHEA:81195]
Other members. Genes: COQ9 (DL546_004373, A0A420Y9K3)
